One subsystem of AGORA2 Enterococcus faecalis ERR2221314, a genome-scale metabolic model of Enterococcus faecalis ERR2221314, version 2.01: 10 reactions and 9 genes.

reaction | equation | compartment | EC | gene rule | PMID
D-Fructose 1-Phosphate D-Glyceraldehyde-3-Phosphate-Lyase | D-Fructose 1-phosphate <=> Dihydroxyacetone phosphate + D-Glyceraldehyde | cytosol | 4.1.2.13 | ERR2221314.contigs.RAST.CDS.1311 | -
Rhamnulose-1-phosphate aldolase | L-Rhamnulose 1-phosphate <=> Dihydroxyacetone phosphate + (S)-lactaldehyde | cytosol | 4.1.2.19 | ERR2221314.contigs.RAST.CDS.1805 | -
Hexokinase (D-Mannose:ATP) | ATP + D-Mannose => ADP + H+ + D-Mannose 6-phosphate | cytosol | 2.7.1.1, 2.7.1.7 | - | -
Mannose-6-Phosphate Isomerase | D-Mannose 6-phosphate <=> D-Fructose 6-phosphate | cytosol | 5.3.1.8 | ERR2221314.contigs.RAST.CDS.1589 | -
mannitol-1-phosphate 5-dehydrogenase | D-Mannitol 1-phosphate + NAD+ <=> D-Fructose 6-phosphate + H+ + NADH | cytosol | 1.1.1.17 | ERR2221314.contigs.RAST.CDS.1782 | -
sorbitol-6-phosphate dehydrogenase | NAD+ + D-Sorbitol 6-phosphate <=> D-Fructose 6-phosphate + H+ + NADH | cytosol | 1.1.1.140 | ERR2221314.contigs.RAST.CDS.708 | -
Phosphomannomutase | D-Mannose 1-phosphate <=> D-Mannose 6-phosphate | cytosol | 5.4.2.8 | ERR2221314.contigs.RAST.CDS.1949 | -
Hexokinase (D-Fructose:ATP) | ATP + D-Fructose => ADP + D-Fructose 6-phosphate + H+ | cytosol | 2.7.1.1, 2.7.1.4 | ERR2221314.contigs.RAST.CDS.1317 | -
L-rhamnose isomerase | L-Rhamnose <=> L-Rhamnulose | cytosol | 5.3.1.14 | ERR2221314.contigs.RAST.CDS.1804 | -
rhamnulokinase | ATP + L-Rhamnulose => ADP + H+ + L-Rhamnulose 1-phosphate | cytosol | 2.7.1.5 | ERR2221314.contigs.RAST.CDS.1803 | -

Subsystem: Fructose and mannose metabolism